Glycolysis in Caenibius tardaugens NBRC 16725

Class: Carbohydrate degradation. Proteins placed by automatic annotation (unreviewed entries).

Sub-pathway: D-glyceraldehyde 3-phosphate and glycerone phosphate from D-glucose
Step 2 of 4: glucose-6-phosphate isomerase (EC 5.3.1.9). Genes: pgi (NT2_12_00960, U2YQB3), pgi (NT2_02_04970, U3A0X8)
  alpha-D-glucose 6-phosphate = beta-D-fructose 6-phosphate [RHEA:11816]

Sub-pathway: D-glyceraldehyde 3-phosphate from glycerone phosphate
Step 1 of 1: triose-phosphate isomerase (EC 5.3.1.1). Genes: tpiA (NT2_02_00090, U2YIK3)
  D-glyceraldehyde 3-phosphate = dihydroxyacetone phosphate [RHEA:18585]

Sub-pathway: pyruvate from D-glyceraldehyde 3-phosphate
Step 2 of 5: phosphoglycerate kinase (EC 2.7.2.3). Genes: pgk (NT2_01_00900, U2YHH6)
  (2R)-3-phosphoglycerate + ATP = (2R)-3-phospho-glyceroyl phosphate + ADP [RHEA:14801]
Step 3 of 5: phosphoglycerate mutase (2,3-diphosphoglycerate-dependent) (EC 5.4.2.11); phosphoglycerate mutase (2,3-diphosphoglycerate-independent) (EC 5.4.2.12). Genes: gpmA (NT2_04_04200, U2YKZ1)
  (2R)-2-phosphoglycerate = (2R)-3-phosphoglycerate [RHEA:15901]
Step 4 of 5: phosphopyruvate hydratase (EC 4.2.1.11). Genes: eno (NT2_06_02810, U2Y988)
  (2R)-2-phosphoglycerate = phosphoenolpyruvate + H2O [RHEA:10164]
Step 5 of 5: pyruvate kinase (EC 2.7.1.40). Genes: pyk (NT2_01_02600, U2Y3D9)
  pyruvate + ATP = phosphoenolpyruvate + ADP + H(+) [RHEA:18157]

Not placed at a step:
Other members. Genes: NT2_01_00880 (U2YH34)
